Regulatory network of nutrient accumulation

Organism: Cyanidioschyzon merolae
Source: Plant Reactome R-CME-9626305

Inferred computationally, by protein orthology, from the curated rice pathway; names of forms and residue numbers follow that pathway's proteins.

Part of: Seed development
Contains the pathways:
- Starch biosynthesis

Steps:

1. Synthesis of highly branched alpha-glucan
Inputs: a 1,4-alpha-D-glucan
Outputs: a 1,4-alpha-D-glucan
Location: plastid stroma
Catalyst: CMH144C, 1,4-alpha-glucan branching enzyme activity (EC 2.4.1.18)
Where:
  a 1,4-alpha-D-glucan = (1->4)-alpha-D-glucan

Members (sub-pathways included) (5): CMH144C, CYME_CMC121C, CYME_CMJ272C, CYME_CMO269C, CYME_CMT285C